Organism: Cellulomonas cellasea. Proteins placed by automatic annotation (unreviewed entries).

Sub-pathway: 7,8-dihydroneopterin triphosphate from GTP
Step 1 of 1: GTP cyclohydrolase I (EC 3.5.4.16). Genes: folE (CCE01nite_20570, A0A4Y3KZ67)
  GTP + H2O = 7,8-dihydroneopterin 3'-triphosphate + formate + H(+) [RHEA:17473]

Pathway: 7,8-dihydroneopterin triphosphate biosynthesis (cofactor biosynthesis) in Cellulomonas cellasea.
